Polypeptide chain elongation in Ideonella livida

Class: Protein biosynthesis. Proteins placed by automatic annotation (unreviewed entries).

Other members. Genes: efp (G3A44_01100, A0A7C9TIF8)
